Organism: Oryza brachyantha
Source: MapMan bin assignment (PLAZA 5.0)

Component CAP-D2A (1):
- LOC102719783 (condensin complex subunit 1)

Component CAP-G (1):
- LOC102721850 (condensin complex subunit 3)

Component CAP-H (1):
- LOC102713508 (condensin complex subunit 2)

MapMan bin: Cell cycle organisation > mitosis and meiosis > chromatin condensation > condensin I complex
Identifier: 13.3.1.2
Parent bin: Cell cycle organisation > mitosis and meiosis > chromatin condensation
Child terms with annotated genes: Cell cycle organisation > mitosis and meiosis > chromatin condensation > condensin I complex > component CAP-D2A (1); Cell cycle organisation > mitosis and meiosis > chromatin condensation > condensin I complex > component CAP-G (1); Cell cycle organisation > mitosis and meiosis > chromatin condensation > condensin I complex > component CAP-H (1)
